L-phenylalanine biosynthesis in Izhakiella capsodis

Class: Amino-acid biosynthesis. Proteins placed by automatic annotation (unreviewed entries).

Sub-pathway: phenylpyruvate from prephenate
Step 1 of 1: prephenate dehydratase (EC 4.2.1.51); chorismate mutase (EC 5.4.99.5). Genes: SAMN05216516_11462 (A0A1I5B4U6)
  prephenate + H(+) = 3-phenylpyruvate + CO2 + H2O [RHEA:21648]
  chorismate = prephenate [RHEA:13897]
